Organism: Beta vulgaris subsp. vulgaris
Source: MapMan bin assignment (MapMan store resource 534)

Class-B endo-1,4-beta-glucanase (2):
bv7_163480_fgmh, bv4_073830_qhns

Class-C endo-1,4-beta-glucanase (2):
bv5_098890_tqes, bv9_203180_ajin

MapMan bin: Cell wall organisation > cellulose > cellulose modification
Identifier: 21.1.3
Parent bin: Cell wall organisation > cellulose
Child terms with annotated genes: Cell wall organisation > cellulose > cellulose modification > class-B endo-1,4-beta-glucanase (2); Cell wall organisation > cellulose > cellulose modification > class-C endo-1,4-beta-glucanase (2)
